Path2Models BMID000000141277: Reactions with no subsystem
Organism: Culex quinquefasciatus
17 reactions and 25 genes.

1. R03157, EC 3.1.2.4, 6.2.1.-
   CoA + ATP + 3-hydroxypropanoate ⇌ 3-hydroxypropanoyl-CoA(4-) + ADP + phosphate  (intracellular)
   Genes: CpipJ_CPIJ012030
   KEGG R03157

2. R08131
   cholesterol ⇌ cholesta-5,7-dien-3beta-ol  (intracellular)
   Genes: CpipJ_CPIJ006320
   KEGG R08131

3. 3-methyl-2-oxobutanoate:[dihydrolipoyllysine-residue (2-methylpropanoyl)transferase] lipoyllysine 2-oxidoreductase (decarboxylating, acceptor-2-methylpropanoylating), EC 1.2.4.4
   H(+) + 3-methyl-2-oxobutanoate + Enzyme N6-(lipoyl)lysine ⇌ CO(2) + [Dihydrolipoyllysine-residue (2-methylpropanoyl)transferase] S-(2-methylpropanoyl)dihydrolipoyllysine  (intracellular)
   Genes: CpipJ_CPIJ011779 or CpipJ_CPIJ014532
   KEGG R01701

4. (S)-3-Methyl-2-oxopentanoate:[dihydrolipoyllysine-residue (2-methylpropanoyl)transferase] lipoyllysine 2-oxidoreductase (decarboxylating, acceptor-2-methylpropanoylating), EC 1.2.4.4
   H(+) + (S)-3-methyl-2-oxovalerate + Enzyme N6-(lipoyl)lysine ⇌ CO(2) + [Dihydrolipoyllysine-residue (2-methylpropanoyl)transferase] S-(2-methylbutanoyl)dihydrolipoyllysine  (intracellular)
   Genes: CpipJ_CPIJ011779 or CpipJ_CPIJ014532
   KEGG R04225

5. 4-methyl-2-oxopentanoate:[dihydrolipoyllysine-residue (2-methylpropanoyl)transferase] lipoyllysine 2-oxidoreductase (decarboxylating, acceptor-2-methylpropanoylating), EC 1.2.4.4
   H(+) + 4-methyl-2-oxopentanoate + Enzyme N6-(lipoyl)lysine ⇌ CO(2) + [Dihydrolipoyllysine-residue (2-methylpropanoyl)transferase] S-(3-methylbutanoyl)dihydrolipoyllysine  (intracellular)
   Genes: CpipJ_CPIJ011779 or CpipJ_CPIJ014532
   KEGG R01702

6. pyruvate:NAD+ 2-oxidoreductase (CoA-acetylating), EC 1.2.1.-, 1.2.1.51, 1.2.4.1, 1.8.1.4, 2.3.1.12
   CoA + pyruvate + NAD(+) ⇌ NADH(2-) + CO(2) + acetyl-CoA(4-)  (intracellular)
   Genes: CpipJ_CPIJ001456 or CpipJ_CPIJ004390 or CpipJ_CPIJ016430 or CpipJ_CPIJ016647 or CpipJ_CPIJ019726
   KEGG R00209

7. Acetyl-CoA:carbon-dioxide ligase (ADP-forming), EC 6.4.1.2
   acetyl-CoA(4-) + Carboxybiotin-carboxyl-carrier protein ⇌ malonyl-CoA(5-) + Holo-[carboxylase]  (intracellular)
   Genes: CpipJ_CPIJ005524
   KEGG R04386

8. biotin-carboxyl-carrier-protein:carbon-dioxide ligase (ADP-forming), EC 6.3.4.14
   ATP + bicarbonate + Holo-[carboxylase] ⇌ Carboxybiotin-carboxyl-carrier protein + ADP + phosphate  (intracellular)
   Genes: CpipJ_CPIJ005524
   KEGG R04385

9. 2-Oxoglutarate dehydrogenase complex, EC 1.2.1.52, 1.2.4.2, 1.8.1.4, 2.3.1.61
   CoA + 2-oxoglutarate + NAD(+) ⇌ NADH(2-) + CO(2) + succinyl-CoA(5-)  (intracellular)
   Genes: CpipJ_CPIJ004049 or CpipJ_CPIJ007338 or CpipJ_CPIJ019726
   KEGG R08549

10. 2-oxoglutarate:[dihydrolipoyllysine-residue succinyltransferase]-lipoyllysine 2-oxidoreductase (decarboxylating, acceptor-succinylating), EC 1.2.4.2
   2 H(+) + 2-oxoglutarate + Enzyme N6-(lipoyl)lysine ⇌ CO(2) + [Dihydrolipoyllysine-residue succinyltransferase] S-succinyldihydrolipoyllysine  (intracellular)
   Genes: CpipJ_CPIJ004049 or CpipJ_CPIJ007338 or CpipJ_CPIJ019726
   KEGG R01700

11. Lactaldehyde:NAD+ 1-oxidoreductase, EC 1.1.1.21
   H(+) + NADH(2-) + methylglyoxal ⇌ lactaldehyde + NAD(+)  (intracellular)
   Genes: CpipJ_CPIJ003391 or CpipJ_CPIJ003393
   KEGG R02531

12. Propane-1,2-diol:NAD+ 1-oxidoreductase, EC 1.1.1.21
   H(+) + lactaldehyde + NADPH ⇌ propane-1,2-diol + NADP(+)  (intracellular)
   Genes: CpipJ_CPIJ003391 or CpipJ_CPIJ003393
   KEGG R02577

13. 2-Propyn-1-al:NAD+ oxidoreductase, EC 1.2.1.3
   H2O + prop-2-ynal + NAD(+) ⇌ 2 H(+) + NADH(2-) + propynoate  (intracellular)
   Genes: CpipJ_CPIJ003432 or CpipJ_CPIJ007198 or CpipJ_CPIJ009438
   KEGG R02940

14. citrate hydroxymutase, EC 4.2.1.3
   isocitrate(3-) ⇌ citrate  (intracellular)
   Genes: CpipJ_CPIJ002118
   KEGG R01324

15. methanol:hydrogen-peroxide oxidoreductase, EC 1.11.1.21, 1.11.1.6, 1.11.1.7
   2 H2O + formaldehyde ⇌ methanol + hydrogen peroxide  (intracellular)
   Genes: CpipJ_CPIJ007044 or CpipJ_CPIJ008450 or CpipJ_CPIJ011296
   KEGG R00602

16. succinate:acceptor oxidoreductase, EC 1.3.99.1
   AH2 + fumarate(2-) ⇌ succinate(2-) + an oxidized electron acceptor  (intracellular)
   Genes: CpipJ_CPIJ003756 or CpipJ_CPIJ006167 or LOC119767684 or CpipJ_CPIJ017679
   KEGG R00412

17. BIOMASS_REACTION
   glycine + L-tyrosine zwitterion + L-aspartate(1-) + L-lysinium(1+) + L-threonine zwitterion + L-isoleucine zwitterion + L-leucine zwitterion + L-valine zwitterion + L-argininium(1+) + L-asparagine zwitterion + glutamate(1-) + L-glutamine zwitterion + L-proline + L-histidine zwitterion + L-alanine zwitterion + L-serine + L-cysteine zwitterion + L-methionine zwitterion + L-phenylalanine + L-tryptophan zwitterion + AMP + GMP(3-) + CMP + UMP(2-) + dAMP + dGMP(2-) + dCMP(2-) + dTMP + glycogen + ATP → ADP + phosphate + biomass  (biomass)

Genes: CpipJ_CPIJ005524, CpipJ_CPIJ003391, CpipJ_CPIJ003393, CpipJ_CPIJ012030, CpipJ_CPIJ003432, CpipJ_CPIJ007198, CpipJ_CPIJ009438, CpipJ_CPIJ006320, CpipJ_CPIJ011779, CpipJ_CPIJ014532, CpipJ_CPIJ002118, CpipJ_CPIJ007044, CpipJ_CPIJ008450, CpipJ_CPIJ011296, CpipJ_CPIJ001456, CpipJ_CPIJ004390, CpipJ_CPIJ016430, CpipJ_CPIJ016647, CpipJ_CPIJ019726, CpipJ_CPIJ004049, CpipJ_CPIJ007338, CpipJ_CPIJ003756, CpipJ_CPIJ006167, LOC119767684, CpipJ_CPIJ017679